Protein translocation > peroxisome > PEX19 insertion system > membrane anchor component PEX3
Lotus japonicus, MapMan bin assignment (PLAZA 5.0)

Identifier: 23.4.2.2
Parent bin: Protein translocation > peroxisome > PEX19 insertion system

Genes assigned to this bin (1):
- Lj4g0012439
